Chromatin organisation > chromatin structure > DNA bending
Arabidopsis thaliana, MapMan bin assignment (MapMan store resource 532)

Identifier: 12.1.3
Parent bin: Chromatin organisation > chromatin structure
Child terms with annotated genes: Chromatin organisation > chromatin structure > DNA bending > architectural protein (HMG-B) (13)

Chromatin organisation > chromatin structure > DNA bending > architectural protein (HMG-B) (13):
- 3xHMG-box1 (HMG (high mobility group) box protein)
- 3xHMG-box2 (HMG (high mobility group) box protein)
- AT1G04880 (HMG (high mobility group) box protein with ARID/BRIGHT DNA-binding domain-containing protein)
- AT1G55650 (HMG (high mobility group) box protein with ARID/BRIGHT DNA-binding domain-containing protein)
- AT1G76110 (HMG (high mobility group) box protein with ARID/BRIGHT DNA-binding domain-containing protein)
- AT2G34450 (HMG-box (high mobility group) DNA-binding family protein)
- AT3G13350 (HMG (high mobility group) box protein with ARID/BRIGHT DNA-binding domain-containing protein)
- HMGB1 (high mobility group B1)
- HMGB2 (high mobility group B2)
- HMGB3 (high mobility group B3)
- HMGB4 (high mobility group B4)
- HMGB5 (high mobility group B5)
- HMGB6 (high-mobility group box 6)
